Organism: Streptomyces bungoensis. Proteins placed by automatic annotation (unreviewed entries).

Sub-pathway: NH(3) and pyruvate from L-alanine
Step 1 of 1: alanine dehydrogenase (EC 1.4.1.1). Genes: AQJ66_16065 (A0A101T247)
  L-alanine + NAD(+) + H2O = pyruvate + NH4(+) + NADH + H(+) [RHEA:18405]

Pathway: L-alanine degradation via dehydrogenase pathway (amino-acid degradation) in Streptomyces bungoensis.
